FAM3B
Organism: Sus scrofa

Receptors in cell-cell communication lists:
- FGFR1: listed by ConnectomeDB2025; inferred from the human pair; PMID 33975953
- FGFR2: listed by ConnectomeDB2025; inferred from the human pair; PMID 33975953
- FGFR3: listed by ConnectomeDB2025; inferred from the human pair; PMID 33975953
- FGFR4: listed by ConnectomeDB2025; inferred from the human pair; PMID 33975953